Urate degradation in Cellulomonas flavigena DSM 20109

Class: Purine metabolism. Proteins placed by automatic annotation (unreviewed entries).

Sub-pathway: (S)-allantoin from urate
Step 1 of 3: factor independent urate hydroxylase (EC 1.7.3.3). Genes: Cfla_2783 (D5UJN0)
  urate + O2 + H2O = 5-hydroxyisourate + H2O2 [RHEA:21368]
